Phenylalanine metabolism - Cornus florida (flowering dogwood)
KEGG pathway cflo00360
Organism: Cornus florida (flowering dogwood) (Eukaryotes > Plants > Eudicots > Dogwood family)
Derived from the reference map by orthology, which does not show that the pathway is active here.
Only part of this genome's gene assignments is listed here.
Class: Metabolism > Amino acid metabolism

Reactions:
* 5-Carboxy-2-pentenoyl-CoA => (3S)-3-Hydroxyadipyl-CoA. 5-Carboxy-2-pentenoyl-CoA + H2O <=> (3S)-3-Hydroxyadipyl-CoA (R06942, EC 4.2.1.17). Catalysed by enoyl-CoA hydratase: 132291130.
* Phenylpyruvate <=> L-Phenylalanine. L-Phenylalanine + 2-Oxoglutarate <=> Phenylpyruvate + L-Glutamate (R00694, EC 2.6.1.1, 2.6.1.9). Catalysed by aspartate aminotransferase, chloroplastic: 132285522; histidinol-phosphate aminotransferase: 132304301; aspartate aminotransferase, mitochondrial: 132308969.
* Phenylpyruvate <=> 2-Hydroxy-3-phenylpropenoate (R01378, EC 5.3.2.1). Catalysed by phenylpyruvate tautomerase: 132276945.
* 2-Phenylacetamide => Phenylacetic acid. 2-Phenylacetamide + H2O <=> Phenylacetic acid + Ammonia (R02540, EC 3.5.1.4). Catalysed by amidase: 132299724.
* L-Phenylalanine => Phenethylamine. L-Phenylalanine <=> Phenethylamine + CO2 (R00699, EC 4.1.1.28). Catalysed by aromatic-L-amino-acid/L-tryptophan decarboxylase: 132306697.
